Gluconeogenesis in Rathayibacter caricis DSM 15933

Class: Carbohydrate biosynthesis. Proteins placed by automatic annotation (unreviewed entries).

Member: phosphoenolpyruvate carboxykinase (GTP) (EC 4.1.1.32). Genes: pckG (C1I63_10795, A0A2T4UUT7)
  oxaloacetate + GTP = phosphoenolpyruvate + GDP + CO2 [RHEA:10388]
Member: fructose-bisphosphatase (EC 3.1.3.11). Genes: glpX (C1I63_18095, A0A2T4UPD9), glpX (C1I63_00885, A0A2T4UPV4), glpX (C1I63_11560, A0A2T4UZ10)
  beta-D-fructose 1,6-bisphosphate + H2O = beta-D-fructose 6-phosphate + phosphate [RHEA:11064]
Member: triose-phosphate isomerase (EC 5.3.1.1). Genes: tpiA (C1I63_14590, A0A2T4UWN5)
  D-glyceraldehyde 3-phosphate = dihydroxyacetone phosphate [RHEA:18585]
